A KEGG organism pathway
Organism: Thermocoleostomius sinensis (Prokaryotes > Bacteria > Cyanobacteriota > Thermocoleostomius)
Genes are placed on KEGG's reference pathway by orthology. The organism may not use every step.

[Reactions]
* UDP-alpha-D-galactose <=> UDP-glucose. UDP-glucose <=> UDP-alpha-D-galactose (R00291, EC 5.1.3.2). Catalysed by UDP-glucose 4-epimerase: galE (OXH18_21190), OXH18_22405.
* D-Tagatose 6-phosphate <=> D-Tagatose 1,6-bisphosphate. D-Tagatose 6-phosphate + ATP <=> D-Tagatose 1,6-bisphosphate + ADP (R03236, EC 2.7.1.11). Catalysed by ATP-dependent phosphofructokinase / diphosphate-dependent phosphofructokinase: OXH18_01535.
* alpha-D-Glucose <=> alpha-D-Glucose 6-phosphate. ATP + alpha-D-Glucose <=> ADP + alpha-D-Glucose 6-phosphate (R01786, EC 2.7.1.2). Catalysed by glucokinase: OXH18_19785; glucokinase: OXH18_18785.
* Sucrose => D-Glucose + D-Fructose. Sucrose + H2O <=> D-Fructose + D-Glucose (R00801, EC 3.2.1.20). Catalysed by alpha-glucosidase: OXH18_17160.
* D-Glucose 1-phosphate <=> alpha-D-Glucose 6-phosphate (R00959, EC 5.4.2.2). Catalysed by phosphoglucomutase: pgm (OXH18_10200).

This pathway is Galactose metabolism - Thermocoleostomius sinensis.
KEGG pathway tsin00052
Class: Metabolism > Carbohydrate metabolism
